One subsystem of 2764712.3 (emmamglass/ProbioticsAndWomensHealth), a genome-scale metabolic model of Lentihominibacter faecis: 5 reactions and 7 genes.
The model file names no subsystems; reactions are grouped by the subsystem or pathway that their identifiers have in BiGG, VMH, KEGG or MetaCyc, so a group may be only a fragment of its pathway.
Identifiers like cow:Calow_0877 are KEGG genes, often of other species, which seem to stand in for this genome's matching genes.

reaction | equation | compartment | EC | gene rule | PMID
5,10-methylenetetrahydromethanopterin:glycine hydroxymethyltransferase | H4MPT + L-Serine ⇌ 5,10-Methylenetetrahydromethanopterin + H2O + Glycine | cytosol | 2.1.2.-, 2.1.2.1 | cow:Calow_0877 | -
Formate dehydrogenase (NADP+) | NADP + Formate → NADPH + CO2 | cytosol | 1.17.1.10, 1.2.1.43 | das:Daes_1334 or dwd:DSCW_24100 | -
Fructose-Bisphosphate Aldolase, Putative | Glycerone-phosphate + Glyceraldehyde3-phosphate ⇌ D-fructose-1,6-bisphosphate | cytosol | 4.1.2.13 | amic:Ami3637_10985 | -
Fructose-1,6-Bisphosphatase, Putative / D-Fructose-1,6-Bisphosphate 1-Phosphohydrolase, Putative / Fbpase, Putative | D-fructose-1,6-bisphosphate + H2O ⇌ Phosphate + D-fructose-6-phosphate | cytosol | 3.1.3.11 | abut:Ami103574_04045 or amic:Ami3637_04705 | -
Phosphofructokinase | ATP + D-fructose-6-phosphate ⇌ ADP + H+ + D-fructose-1,6-bisphosphate | cytosol | 2.7.1.11 | amij:EQM06_08410 | -

Subsystem: Methane metabolism